dTDP-L-rhamnose biosynthesis

Organism: Carica papaya
Source: PapayaCyc enzyme list, placed on PMN pathways by enzyme name (computationally predicted pathway/genome database)

Identifier: DTDPRHAMSYN-PWY
Pathway class: dTDP-sugar Biosynthesis
Evidence in the reference record: experimental

Summary (from the reference record of this pathway):
β-L-rhamnopyranose is a deoxysugar that functions as a building block of the glycan component of the lipopolysaccharide present in ECA, the enterobacterial common antigen, and of the O-antigens of many bacterial species [PMID 11114506, 14670712]. L-rhamnose is also a component of the plant cell wall pectic polysaccharides rhamnogalacturonan type I and rhamnogalacturonan type II and is present in diverse plant secondary metabolites including anthocyanins, flavonoids and triterpenoids. L-rhamnose has also been observed in archaebacteria. For example, it is the terminal saccharide of the tetrasaccharide attached to the surface (S)-layer glycoprotein Asn-498 of the halophilic archaeon Haloferax volcanii [PMID 22029420, 24194539, 24831810]. Some bacteria such as the actinomycete Saccharopolyspora spinosa also utilize β-L-rhamnopyranose as a component of secondary metabolites (see spinosyn A biosynthesis for an example) [PMID 11544225] [PMID 19126547]. Like most deoxysugars, β-L-rhamnopyranose is synthesized in the activated form of a nucleotide sugar - dTDP-β-L-rhamnose. However, at least in some plants, such as mung bean (Vigna radiata), both dTDP-β-L-rhamnose and UDP-β-L-rhamnose act as sugar donors for the rhamnosylation of flavonoids [PMID 13864832]. Biosynthesis starts with α-D-glucopyranose 1-phosphate, which is activated by dTTP and converted to dTDP-4-dehydro-6-deoxy-α-D-glucopyranose in two steps. The first enzyme of the pathway, RmlA (RfbA) (EC 2.7.7.24), catalyzes the transfer of a thymidylmonophosphate nucleotide to α-D-glucopyranose 1-phosphate [PMID 11053865]. The second enzyme, RmlB (EC 4.2.1.46), catalyzes the oxidation of the C4 hydroxyl group of the sugar, followed by dehydration [PMID 10666612, 11243820]. These two steps are common in the synthesis of many modified sugars used for O-antigen synthesis (see superpathway of dTDP-glucose-derived O-antigen building blocks biosynthesis). dTDP-4-dehydro-6-deoxy-α-D-glucopyranose is then converted to dTDP-4-dehydro-β-L-rhamnose by the action of RmlC (EC 5.1.3.13) [PMID 10089454, 10802738]. In most organisms this enzyme only participates in β-L-rhamnopyranose production, although in some streptomyces species it also participates in synthesis of dTDP-4-O-demethyl-β-L-noviose (see dTDP-4-O-demethyl-β-L-noviose biosynthesis) [PMID 15752721]. The final enzyme of this pathway, EC 1.1.1.133, dTDP-4-dehydrorhamnose reductase, reduces the carbon at the 4th position, resulting in β-L-rhamnopyranose [PMID 10666586]. The pathway is ubiquitous and highly conserved in both Gram-positive and Gram-negative bacteria. It is also found in plants, fungi, and lower eukaryotes [PMID 27009306]. The last two enzymatic activities (epimerase and reductase) are performed in plants by one bifunctional enzyme, NRS/ER [PMID 15020741].

Reactions in order:
1. D-glucopyranose 6-phosphate <=> α-D-glucopyranose 1-phosphate (EC 5.4.2.2; PHOSPHOGLUCMUT-RXN)
   enzyme: phosphoglucomutase, encoded by EVM.TU.SUPERCONTIG_4.193, EVM.TU.SUPERCONTIG_53.86, EVM.TU.SUPERCONTIG_2.232, EVM.TU.SUPERCONTIG_2.243
2. dTTP + α-D-glucopyranose 1-phosphate + H+ => dTDP-α-D-glucose + diphosphate (EC 2.7.7.24; DTDPGLUCOSEPP-RXN)
   no enzyme is linked to this step in the database
3. dTDP-α-D-glucose => H2O + dTDP-4-dehydro-6-deoxy-α-D-glucopyranose (EC 4.2.1.46; DTDPGLUCDEHYDRAT-RXN)
   enzyme: dTDP-glucose 4,6-dehydratase, encoded by EVM.TU.SUPERCONTIG_48.194
4. dTDP-4-dehydro-6-deoxy-α-D-glucopyranose => dTDP-4-dehydro-β-L-rhamnose (EC 5.1.3.13; DTDPDEHYDRHAMEPIM-RXN)
   enzyme: dTDP-4-dehydrorhamnose 3,5-epimerase, encoded by EVM.TU.SUPERCONTIG_29.25
5. dTDP-4-dehydro-β-L-rhamnose + NADPH + H+ => dTDP-β-L-rhamnose + NADP+ (EC 1.1.1.133; DTDPDEHYRHAMREDUCT-RXN)
   no enzyme is linked to this step in the database

Genes (6): EVM.TU.SUPERCONTIG_4.193, EVM.TU.SUPERCONTIG_53.86, EVM.TU.SUPERCONTIG_2.232, EVM.TU.SUPERCONTIG_2.243, EVM.TU.SUPERCONTIG_48.194, EVM.TU.SUPERCONTIG_29.25
